# Protein homeostasis > proteolysis > serine-type peptidase activities > chloroplast Clp-type protease complex > adaptor component ClpF

Organism: Utricularia gibba
Source: MapMan bin assignment (PLAZA 5.0)

Genes assigned to this bin (1):
- unitig_22.g6902

Identifier: 19.4.2.9.7
Parent bin: Protein homeostasis > proteolysis > serine-type peptidase activities > chloroplast Clp-type protease complex
